A KEGG organism pathway
Organism: Microbacterium sufflavum (Prokaryotes > Bacteria > Actinomycetota > Microbacterium)
Genes are placed on KEGG's reference pathway by orthology. The organism may not use every step.
Only part of this genome's gene assignments is listed here.

[Reaction sequence 1 (genes listed for only part of it)]
1. CO2 + D-Ribulose 1,5-bisphosphate => 3-Phospho-D-glycerate. Reaction R00024.
2. 3-Phospho-D-glycerate => 3-Phospho-D-glyceroyl phosphate. Reaction R01512.
3. 3-Phospho-D-glyceroyl phosphate => D-Glyceraldehyde 3-phosphate. D-Glyceraldehyde 3-phosphate + Orthophosphate + NAD+ <=> 3-Phospho-D-glyceroyl phosphate + NADH + H+ (R01061, EC 1.2.1.12). Catalysed by glyceraldehyde 3-phosphate dehydrogenase (phosphorylating): gap (KV394_15450).
4. D-Glyceraldehyde 3-phosphate <=> Glycerone phosphate (R01015, EC 5.3.1.1). Catalysed by triosephosphate isomerase (TIM): tpiA (KV394_15440).
5. D-Glyceraldehyde 3-phosphate + Glycerone phosphate => D-Fructose 1,6-bisphosphate. Reaction R01068.
6. D-Fructose 1,6-bisphosphate => D-Fructose 6-phosphate. D-Fructose 1,6-bisphosphate + H2O <=> D-Fructose 6-phosphate + Orthophosphate (R00762, EC 3.1.3.11). Catalysed by fructose-1,6-bisphosphatase II: glpX (KV394_10860).
7. D-Fructose 6-phosphate + D-Glyceraldehyde 3-phosphate <=> D-Erythrose 4-phosphate + D-Xylulose 5-phosphate (R01067, EC 2.2.1.1). Catalysed by transketolase: tkt (KV394_14765).
8. D-Erythrose 4-phosphate + Glycerone phosphate => Sedoheptulose 1,7-bisphosphate. Reaction R01829.
9. From the product of step 7: D-Erythrose 4-phosphate + D-Fructose 6-phosphate => Sedoheptulose 7-phosphate + D-Glyceraldehyde 3-phosphate. Reaction R08575.
10. From the product of step 8: Sedoheptulose 1,7-bisphosphate => Sedoheptulose 7-phosphate. Reaction R01845.
11. Sedoheptulose 7-phosphate + D-Glyceraldehyde 3-phosphate <=> D-Ribose 5-phosphate + D-Xylulose 5-phosphate (R01641, EC 2.2.1.1). Catalysed by transketolase: tkt.
12. D-Ribose 5-phosphate <=> D-Ribulose 5-phosphate (R01056, EC 5.3.1.6). Catalysed by ribose 5-phosphate isomerase B: KV394_13430.
13. From the product of step 11: D-Xylulose 5-phosphate => D-Ribulose 5-phosphate. D-Ribulose 5-phosphate <=> D-Xylulose 5-phosphate (R01529, EC 5.1.3.1). Catalysed by ribulose-phosphate 3-epimerase: rpe (KV394_13835).
14. D-Ribulose 5-phosphate => D-Ribulose 1,5-bisphosphate. Reaction R01523.

[Further reactions]
Oxaloacetate => (S)-Malate. (S)-Malate + NAD+ <=> Oxaloacetate + NADH + H+ (R00342, EC 1.1.1.37). Catalysed by malate dehydrogenase: KV394_07790.

The pathway described above: Carbon fixation in photosynthetic organisms - Microbacterium sufflavum
KEGG pathway msuf00710
Class: Metabolism > Energy metabolism
